Translation factors in Sulfuricurvum kujiense DSM 16994

Genome GCF_000183725.1 (Campylobacterota); 11 of 21 orthologous groups present.

- SUI1, Translation initiation factor 1 (eIF-1/SUI1) (COG0023): SULKU_RS02035 (WP_013459262.1, 110 aa)
- TufA, Translation elongation factor EF-Tu, a GTPase (COG0050): SULKU_RS11455 (WP_013461135.1, 399 aa)
- Pth, Peptidyl-tRNA hydrolase (COG0193; EC 3.1.1.29): SULKU_RS09650 (WP_013460781.1, 182 aa)
  an N-acyl-L-alpha-aminoacyl-tRNA + H2O = an N-acyl-L-amino acid + a tRNA + H(+)
- PrfA, Protein chain release factor RF1 (COG0216): SULKU_RS00515 (WP_013458968.1, 355 aa)
- Efp, Translation elongation factor P (EF-P)/translation initiation factor 5A (eIF-5A) (COG0231): SULKU_RS04605 (WP_013459770.1, 188 aa)
- Tsf, Translation elongation factor EF-Ts (COG0264): SULKU_RS01210 (WP_013459100.1, 355 aa)
- InfC, Translation initiation factor IF-3 (COG0290): SULKU_RS00545 (WP_013458973.1, 176 aa)
- InfA, Translation initiation factor IF-1 (COG0361): SULKU_RS01085 (WP_013459075.1, 72 aa)
- FusA, Translation elongation factor EF-G, a GTPase (COG0480): SULKU_RS11395 (WP_013461123.1, 694 aa)
- InfB, Translation initiation factor IF-2, a GTPase (COG0532): SULKU_RS02340 (WP_172633613.1, 844 aa)
- PrfB, Protein chain release factor PrfB (COG1186): SULKU_RS04860 (WP_013459821.1, 140 aa), SULKU_RS11335 (WP_013461111.1, 369 aa)
Not found in this genome: SUI2 (COG1093), GCD2 (COG1184), eRF1 (COG1503), GCD7 (COG1601), TIF6 (COG1976), EFB1 (COG2092), SelB (COG3276), PrfC (COG4108), TEF1 (COG5256), GCD11 (COG5257)
